MapMan bin: Protein modification > lipidation > glycophosphatidylinositol (GPI) anchor addition > GPI transamidase complex > component PIG-U
Species: Zea mays
Database: MapMan bin assignment (MapMan store resource 537)
Identifier: 18.3.4.2.4
Parent bin: Protein modification > lipidation > glycophosphatidylinositol (GPI) anchor addition > GPI transamidase complex

Genes assigned to this bin (1):
- LOC100282184 (GPI transamidase subunit PIG-U family protein)
